Sphingolipid metabolism - Lactococcus allomyrinae
KEGG pathway lact00600
Organism: Lactococcus allomyrinae (Prokaryotes > Bacteria > Bacilli > Lactococcus)
Derived from the reference map by orthology, which does not show that the pathway is active here.
Class: Metabolism > Lipid metabolism

Reactions
* Gangliotriaosylceramide-II3 sulfate => Lactosylceramide sulfate. Gangliotriaosylceramide-II3 sulfate + H2O <=> Lactosylceramide sulfate + N-Acetyl-D-galactosamine (R12963, EC 3.2.1.52). Catalysed by hexosaminidase: D7I46_02485.
* Globoside => alpha-D-Galactosyl-(1->4)-beta-D-galactosyl-(1->4)-beta-D-glucosyl-(1<->1)-ceramide. alpha-D-Galactosyl-(1->4)-beta-D-galactosyl-(1->4)-beta-D-glucosyl-(1<->1)-ceramide + N-Acetyl-D-galactosamine <=> Globoside + H2O (R04184, EC 3.2.1.52). Catalysed by hexosaminidase: D7I46_02485.
* N-Acetyl-D-galactosaminyl-(N-acetylneuraminyl)-D-galactosyl-D-glucosylceramide => GM3. N-Acetyl-D-galactosaminyl-(N-acetylneuraminyl)-D-galactosyl-D-glucosylceramide + H2O <=> GM3 + N-Acetyl-D-galactosamine (R04586, EC 3.2.1.52). Catalysed by hexosaminidase: D7I46_02485.
* GA2 => Lactosylceramide. GA2 + H2O <=> Lactosylceramide + N-Acetyl-D-galactosamine (R03492, EC 3.2.1.52). Catalysed by hexosaminidase: D7I46_02485.
